L484_020106 targets
Morus notabilis, PlantRegMap

Method: promoter motif matches that lie in conserved elements or pass the FunTFBS conservation filter

Targets with a functional binding site (FunTFBS) (9):
L484_001997, L484_003429, L484_004834, L484_007187, L484_007188, L484_007927, L484_012827, L484_018596, L484_019670

Targets with a motif in a conserved element (34):
L484_023360, L484_008518, L484_015119, L484_026004, L484_007311, L484_006824, L484_021665, L484_021500, L484_005274, L484_009477, hypothetical, L484_017692, L484_020276, L484_026675, L484_007440, L484_016233, L484_020739, L484_001843, L484_003647, L484_018150, L484_024574, L484_027321, L484_002505, L484_016182, L484_025849,
L484_009283, L484_023641, L484_015075, L484_027065, L484_024957, L484_010912, L484_009535, L484_015776, L484_009900
